Organism: Utricularia gibba
Source: MapMan bin assignment (PLAZA 5.0)

Genes assigned to this bin (2):
- unitig_60.g25864
- unitig_899.g14628

MapMan bin: Chromatin organisation > DNA methylation > RNA-directed DNA methylation (RdDM) pathway > non-canonical RdDM pathway > protein factor (NERD)
Identifier: 12.5.1.15.1
Parent bin: Chromatin organisation > DNA methylation > RNA-directed DNA methylation (RdDM) pathway > non-canonical RdDM pathway
